Secondary metabolism > terpenoids > carotenoid biosynthesis > carotenes > lycopene epsilon cyclase (LCY-e)
Beta vulgaris subsp. vulgaris, MapMan bin assignment (MapMan store resource 534)

Identifier: 9.1.6.1.5
Parent bin: Secondary metabolism > terpenoids > carotenoid biosynthesis > carotenes

Genes assigned to this bin (1):
- bv8_199280_kzxt
